Clusters of the STRING functional association network
Organism: Piscirickettsia salmonis

Pseudouridine synthesis, and Rhodanese Homology Domain: rluA, rluA-2, truD, AMA42381.1, ysxC
Mixed, incl. Integrase, catalytic core: AWJ11_04310, AMA41687.1, AMA41688.1, AMA41690.1, AMA41691.1
Mixed, incl. DDE domain, and Lipoprotein: AMA41372.1, AMA41373.1, AMA41374.1, AMA41375.1, AMA41376.1, AMA41377.1, AMA41378.1
Mixed, incl. DDE transposase sub-family, and Transposition, DNA-mediated: AMA42399.1, AMA42400.1, AMA42401.1, AMA42402.1, AMA42403.1
Uncharacterized: AMA43278.1, AMA43279.1, esxA, AMA43281.1, AMA43282.1
Mixed, incl. Stress response, and Redox-active center: AMA41048.1, cspA, rpoH, AMA43696.1, groEL, groS, AMA41170.1, clpP, clpX, lon, ahpC, AMA41804.1, clpS, clpA, AMA41813.1, AWJ11_05485, AMA41889.1, htpG, AMA42219.1, clpP-2, clpB, AMA43062.1, AMA43188.1, AMA43321.1, hslU, hslV, dnaJ, dnaK, grpE, AMA43539.1
Mixed, incl. Stress response, and ATP-dependent protein folding chaperone: cspA, rpoH, AMA43696.1, groEL, groS, AMA41170.1, clpP, clpX, lon, clpS, clpA, htpG, clpP-2, clpB, AMA43062.1, AMA43188.1, AMA43321.1, hslU, hslV, dnaJ, dnaK, grpE
Chaperone, and ATP-dependent peptidase activity: groEL, groS, clpP, clpX, lon, clpS, clpA, htpG, clpP-2, clpB, AMA43062.1, AMA43188.1, hslU, hslV, dnaJ, dnaK, grpE
Stress response, and ATP-dependent protein folding chaperone: groEL, groS, htpG, AMA43062.1, AMA43188.1, hslU, hslV, dnaJ, dnaK, grpE
ATP-dependent protein folding chaperone, and ATPase regulator activity: groEL, groS, dnaJ, dnaK, grpE
ATP-dependent peptidase activity, and C-terminal, D2-small domain, of ClpB protein: clpP, clpX, lon, clpS, clpA, clpP-2, clpB
AhpC/TSA family, and Pyridine nucleotide-disulphide oxidoreductase: ahpC, AMA41813.1, AWJ11_05485, AMA41889.1, AMA43539.1
Mixed, incl. DNA repair, and DNA replication: AMA41080.1, uvrD-2, AMA41083.1, AMA41084.1, AMA41085.1, uvrD, ftsY, AMA41188.1, AMA41235.1, uvrB, AMA43733.1, tilS, uvrC, parE, tsaD, aat, ftsK, ruvC, ruvA, ruvB, holC, queA, tgt, AMA41986.1, dnaX, AMA42012.1, mutL, yjeE, mutS, recA, recX, AMA42179.1, dnaQ, yebC, uvrA, priB, AMA42395.1, mfd, radA, dnaB, yeaZ, gyrA, nth, AMA42910.1, AMA42964.1, ung, parC, AMA43341.1, yacG, recN, AMA43509.1, topA, polA, gyrB, AMA43686.1
Mixed, incl. DNA repair, and DNA replication: AMA41080.1, uvrD-2, uvrD, ftsY, AMA41188.1, AMA41235.1, uvrB, AMA43733.1, tilS, uvrC, parE, tsaD, ruvC, ruvA, ruvB, holC, queA, tgt, AMA41986.1, dnaX, AMA42012.1, mutL, yjeE, mutS, recA, recX, dnaQ, yebC, uvrA, priB, AMA42395.1, mfd, radA, dnaB, yeaZ, gyrA, nth, AMA42964.1, ung, parC, AMA43341.1, yacG, recN, AMA43509.1, topA, polA, gyrB, AMA43686.1
Mixed, incl. Homologous recombination, and ATP-dependent activity, acting on DNA: AMA41080.1, uvrD-2, uvrD, ftsY, AMA41188.1, AMA41235.1, uvrB, AMA43733.1, tilS, uvrC, parE, tsaD, ruvC, ruvA, ruvB, holC, queA, tgt, dnaX, AMA42012.1, mutL, yjeE, mutS, recA, recX, dnaQ, yebC, uvrA, priB, mfd, radA, dnaB, yeaZ, gyrA, AMA42964.1, parC, AMA43341.1, yacG, recN, topA, polA, gyrB, AMA43686.1
Mixed, incl. Homologous recombination, and DNA repair: AMA41080.1, uvrD-2, uvrD, ftsY, AMA41188.1, AMA41235.1, uvrB, AMA43733.1, tilS, uvrC, tsaD, ruvC, ruvA, ruvB, holC, queA, tgt, dnaX, AMA42012.1, mutL, yjeE, mutS, recA, recX, dnaQ, yebC, uvrA, priB, mfd, radA, dnaB, yeaZ, AMA42964.1, AMA43341.1, recN, topA, polA, AMA43686.1
Homologous recombination, and DNA repair: AMA41080.1, uvrD-2, uvrD, ftsY, AMA41188.1, AMA41235.1, uvrB, AMA43733.1, uvrC, ruvC, ruvA, ruvB, holC, queA, tgt, dnaX, AMA42012.1, mutL, mutS, recA, recX, dnaQ, yebC, uvrA, priB, radA, dnaB, AMA42964.1, AMA43341.1, recN, topA, polA, AMA43686.1
DNA replication, and DNA repair complex: uvrD, AMA41235.1, uvrB, AMA43733.1, uvrC, holC, dnaX, AMA42012.1, mutL, mutS, recA, recX, dnaQ, uvrA, priB, radA, dnaB, AMA42964.1, AMA43341.1, recN, topA, polA, AMA43686.1
DNA replication, and Mismatch repair: AMA41235.1, AMA43733.1, holC, dnaX, AMA42012.1, mutL, mutS, dnaQ, priB, dnaB, AMA43341.1, topA, polA, AMA43686.1
DNA polymerase complex: AMA41235.1, AMA43733.1, holC, dnaX, AMA43341.1, AMA43686.1
Mixed, incl. Mismatch repair, and Helix-hairpin-helix class 2 (Pol1 family) motifs: AMA42012.1, mutL, mutS, priB, dnaB, topA, polA
DNA damage sensor activity, and Regulation of response to stress: recA, recX, radA, AMA42964.1, recN
Holliday junction resolvase complex, and Queuosine biosynthesis: ruvC, ruvA, ruvB, queA, tgt, yebC
tRNA threonylcarbamoyladenosine modification, and Transcription-coupled nucleotide-excision repair: tilS, tsaD, yjeE, mfd, yeaZ
DNA topoisomerase type II (double strand cut, ATP-hydrolyzing) activity: parE, gyrA, parC, yacG, gyrB
Exodeoxyribonuclease III activity, and Base-excision repair: AMA41986.1, AMA42395.1, nth, ung, AMA43509.1
Mixed, incl. Protein carrier chaperone, and RecF/RecN/SMC N terminal domain: dnaA, rnpA, trmE, gidA, rsmG, parA, parB, AMA42495.1, rho, recF
Mixed, incl. rRNA base methylation, and Ferrous iron transport protein B: trmE, gidA, rsmG, parA, parB
Bacterial (prokaryotic) histone like domain, and Activator: ihfA, AMA43745.1, csrA, AMA43220.1, AMA43309.1
Nucleoside monophosphate metabolic process, and Pyrimidine metabolism: purE, purK, AMA41043.1, purU, upp, purH, purD, apt, AMA41484.1, AMA41551.1, guaB, guaA, purL, folD, AMA41785.1, ndk, purC, purT, cvpA, purF, purA, pyrG, surE, AMA42230.1, udk, dcd, gmk, carA, AMA42876.1, pyrB, pyrE, AMA42879.1, purN, purM, tmk, pyrD, purB, thyA, AMA43305.1, AMA43306.1, AMA43846.1, tdk, dut, AMA43862.1, AMA43532.1
Ribonucleoside monophosphate metabolic process, and Tetrahydrofolate interconversion: purE, purK, AMA41043.1, purU, upp, purH, purD, apt, AMA41484.1, AMA41551.1, guaB, guaA, purL, folD, AMA41785.1, purC, purT, cvpA, purF, purA, surE, AMA42230.1, udk, gmk, carA, AMA42876.1, pyrB, pyrE, AMA42879.1, purN, purM, pyrD, purB, AMA43846.1
Purine nucleoside monophosphate metabolic process, and UMP salvage: purE, purK, AMA41043.1, purU, upp, purH, purD, apt, AMA41484.1, guaB, guaA, purL, folD, purC, purT, cvpA, purF, purA, surE, AMA42230.1, udk, gmk, purN, purM, purB, AMA43846.1
De novo IMP biosynthetic process: purE, purK, purU, purH, purD, purL, purC, purT, cvpA, purF, purN, purM
De novo IMP biosynthetic process: purH, purD, purL, purF, purN, purM
Mixed, incl. Nucleotide salvage, and GMP metabolic process: AMA41043.1, upp, apt, AMA41484.1, guaB, guaA, purA, surE, AMA42230.1, udk, gmk, purB
GMP biosynthesis, and 5-nucleotidase activity: AMA41043.1, guaB, guaA, purA, surE, purB
De novo UMP biosynthetic process, and 2Fe-2S iron-sulfur cluster binding domain: AMA41551.1, AMA41785.1, carA, AMA42876.1, pyrB, pyrE, AMA42879.1, pyrD
Pyrimidine nucleoside triphosphate metabolic process, and Ribonucleoside-diphosphate reductase complex: ndk, pyrG, dcd, tmk, thyA, AMA43305.1, AMA43306.1, tdk, dut, AMA43862.1, AMA43532.1
dTTP biosynthetic process, and Ribonucleoside-diphosphate reductase complex: tmk, thyA, AMA43305.1, AMA43306.1, tdk, AMA43532.1
Vitamin biosynthetic process, and Pyridine nucleotide biosynthetic process: birA, coaX, AMA41357.1, murJ, AMA41381.1, AMA41444.1, coaD, panB, moaB, folC, cinA, panD, AMA42362.1, AMA42627.1, thiL, nusB, ribH, ribB, AMA42851.1, ribD, nrdR, nadE, nadD, coaE, nadK, AMA43432.1, AMA43446.1, AMA43453.1, AMA43482.1, panC
